# Sphingolipid metabolism - Acanthaster planci (crown-of-thorns starfish)
KEGG pathway aplc00600
Organism: Acanthaster planci (crown-of-thorns starfish) (Eukaryotes > Animals > other Deuterostomes > Echinoderms)
Derived from the reference map by orthology, which does not show that the pathway is active here.
Class: Metabolism > Lipid metabolism

Sphingosine biosynthesis (module M00099, complete in this genome)
1. Palmitoyl-CoA => 3-Dehydrosphinganine. Palmitoyl-CoA + L-Serine <=> 3-Dehydrosphinganine + CoA + CO2 (R01281, EC 2.3.1.50). Catalysed by serine palmitoyltransferase: sptlc1 (110977400), 110982512, 110986243.
2. 3-Dehydrosphinganine => Sphinganine. Sphinganine + NADP+ <=> 3-Dehydrosphinganine + NADPH + H+ (R02978, EC 1.1.1.102). Catalysed by 3-dehydrosphinganine reductase: kdsr (110986085).
3. Sphinganine => Dihydroceramide. Acyl-CoA + Sphinganine <=> CoA + Dihydroceramide (R06517, EC 2.3.1.291, 2.3.1.299). Catalysed by sphingoid base N-stearoyltransferase: 110975400, cers1 (110984193); sphingoid base N-palmitoyltransferase: 110973426.
4. Dihydroceramide => N-Acylsphingosine. Dihydroceramide + 2 Ferrocytochrome b5 + Oxygen + 2 H+ <=> N-Acylsphingosine + 2 Ferricytochrome b5 + 2 H2O (R06519, EC 1.14.19.17). Catalysed by sphingolipid 4-desaturase/C4-monooxygenase: 110981957.
5. N-Acylsphingosine => Sphingosine. N-Acylsphingosine + H2O <=> Fatty acid + Sphingosine (R01494, EC 3.5.1.23). Catalysed by acid ceramidase: 110975940, 110987656.

Further reactions
  Dihydroceramide => Sphinganine. Dihydroceramide + H2O <=> Fatty acid + Sphinganine (R06518, EC 3.5.1.23). Catalysed by acid ceramidase: 110975940, 110987656.
  Phytoceramide => Phytosphingosine. Phytoceramide + H2O <=> Fatty acid + Phytosphingosine (R06528, EC 3.5.1.23). Catalysed by acid ceramidase: 110975940, 110987656.
  Sphingosine => N-Acylsphingosine. Acyl-CoA + Sphingosine <=> CoA + N-Acylsphingosine (R01496, EC 2.3.1.291, 2.3.1.299). Catalysed by sphingoid base N-stearoyltransferase: 110975400, cers1; sphingoid base N-palmitoyltransferase: 110973426.

Other genes on the map
  110984971: putative neutral ceramidase

Modules complete in this genome
  Lactosylceramide biosynthesis (M00066)
  Sphingosine biosynthesis (M00099)
  Sphingosine degradation (M00100)
  Sulfoglycolipids biosynthesis, ceramide/1-alkyl-2-acylglycerol => sulfatide/seminolipid (M00067)
  Ceramide biosynthesis (M00094)
